Organism: Kalanchoe marnieriana
Source: PlantRegMap
Method: promoter scan with the factor's binding motif, no further support

Genes with the motif in their promoter (682):
Kalax.0001s0011, Kalax.0001s0032, Kalax.0001s0067, Kalax.0001s0095, Kalax.0001s0133, Kalax.0002s0105, Kalax.0002s0108, Kalax.0002s0142, Kalax.0002s0149, Kalax.0002s0151, Kalax.0002s0228, Kalax.0002s0332, Kalax.0003s0203, Kalax.0004s0032, Kalax.0004s0210, Kalax.0005s0031, Kalax.0005s0075, Kalax.0005s0103, Kalax.0005s0207, Kalax.0005s0271, Kalax.0005s0273, Kalax.0005s0284, Kalax.0006s0149, Kalax.0006s0150, Kalax.0006s0171,
Kalax.0007s0181, Kalax.0008s0084, Kalax.0008s0200, Kalax.0008s0229, Kalax.0009s0001, Kalax.0009s0002, Kalax.0009s0018, Kalax.0009s0024, Kalax.0009s0160, Kalax.0010s0112, Kalax.0010s0129, Kalax.0010s0165, Kalax.0010s0168, Kalax.0011s0012, Kalax.0011s0094, Kalax.0011s0176, Kalax.0012s0024, Kalax.0012s0258, Kalax.0013s0093, Kalax.0013s0191, Kalax.0013s0276, Kalax.0014s0039, Kalax.0014s0060, Kalax.0014s0070, Kalax.0014s0088,
Kalax.0015s0010, Kalax.0015s0011, Kalax.0015s0053, Kalax.0015s0059, Kalax.0015s0155, Kalax.0016s0075, Kalax.0016s0115, Kalax.0016s0186, Kalax.0016s0246, Kalax.0017s0138, Kalax.0017s0159, Kalax.0017s0162, Kalax.0018s0170, Kalax.0018s0172, Kalax.0019s0013, Kalax.0020s0124, Kalax.0020s0125, Kalax.0020s0212, Kalax.0021s0037, Kalax.0021s0086, Kalax.0021s0106, Kalax.0021s0120, Kalax.0022s0149, Kalax.0022s0153, Kalax.0023s0023,
Kalax.0023s0059, Kalax.0023s0086, Kalax.0023s0139, Kalax.0023s0178, Kalax.0024s0020, Kalax.0024s0070, Kalax.0026s0134, Kalax.0027s0153, Kalax.0028s0088, Kalax.0029s0057, Kalax.0029s0067, Kalax.0030s0099, Kalax.0030s0100, Kalax.0031s0029, Kalax.0031s0147, Kalax.0032s0072, Kalax.0032s0095, Kalax.0032s0144, Kalax.0033s0006, Kalax.0033s0016, Kalax.0033s0098, Kalax.0033s0158, Kalax.0034s0013, Kalax.0034s0049, Kalax.0034s0059,
Kalax.0034s0061, Kalax.0034s0062, Kalax.0034s0080, Kalax.0034s0157, Kalax.0034s0158, Kalax.0034s0187, Kalax.0035s0097, Kalax.0035s0125, Kalax.0037s0012, Kalax.0037s0110, Kalax.0038s0018, Kalax.0038s0019, Kalax.0038s0135, Kalax.0038s0166, Kalax.0039s0012, Kalax.0039s0044, Kalax.0039s0112, Kalax.0039s0160, Kalax.0039s0161, Kalax.0039s0178, Kalax.0041s0075, Kalax.0044s0009, Kalax.0044s0086, Kalax.0044s0111, Kalax.0044s0129,
Kalax.0046s0034, Kalax.0046s0098, Kalax.0048s0016, Kalax.0049s0004, Kalax.0049s0027, Kalax.0049s0028, Kalax.0049s0123, Kalax.0050s0005, Kalax.0051s0067, Kalax.0052s0033, Kalax.0052s0096, Kalax.0053s0002, Kalax.0053s0020, Kalax.0053s0036, Kalax.0053s0051, Kalax.0053s0092, Kalax.0054s0037, Kalax.0054s0061, Kalax.0058s0004, Kalax.0058s0021, Kalax.0058s0077, Kalax.0059s0001, Kalax.0059s0089, Kalax.0060s0024, Kalax.0060s0089,
Kalax.0060s0115, Kalax.0061s0076, Kalax.0061s0127, Kalax.0061s0159, Kalax.0061s0160, Kalax.0062s0091, Kalax.0063s0029, Kalax.0063s0102, Kalax.0064s0022, Kalax.0064s0075, Kalax.0065s0030, Kalax.0065s0045, Kalax.0065s0098, Kalax.0066s0069, Kalax.0067s0015, Kalax.0067s0065, Kalax.0067s0103, Kalax.0069s0071, Kalax.0069s0090, Kalax.0072s0027, Kalax.0072s0028, Kalax.0073s0044, Kalax.0073s0054, Kalax.0074s0026, Kalax.0076s0067,
Kalax.0077s0049, Kalax.0081s0018, Kalax.0084s0017, Kalax.0084s0035, Kalax.0085s0040, Kalax.0086s0041, Kalax.0086s0102, Kalax.0087s0069, Kalax.0088s0007, Kalax.0088s0008, Kalax.0089s0003, Kalax.0089s0008, Kalax.0089s0021, Kalax.0092s0008, Kalax.0092s0016, Kalax.0093s0072, Kalax.0096s0055, Kalax.0097s0069, Kalax.0098s0011, Kalax.0099s0069, Kalax.0100s0007, Kalax.0100s0075, Kalax.0102s0009, Kalax.0104s0032, Kalax.0105s0003,
Kalax.0105s0004, Kalax.0107s0038, Kalax.0107s0091, Kalax.0107s0093, Kalax.0109s0049, Kalax.0109s0074, Kalax.0110s0083, Kalax.0110s0090, Kalax.0112s0057, Kalax.0112s0073, Kalax.0114s0021, Kalax.0114s0032, Kalax.0114s0062, Kalax.0114s0087, Kalax.0115s0033, Kalax.0116s0040, Kalax.0117s0010, Kalax.0118s0014, Kalax.0118s0061, Kalax.0119s0007, Kalax.0119s0010, Kalax.0121s0008, Kalax.0124s0073, Kalax.0127s0009, Kalax.0128s0023,
Kalax.0128s0025, Kalax.0128s0034, Kalax.0129s0027, Kalax.0130s0009, Kalax.0131s0040, Kalax.0132s0048, Kalax.0132s0049, Kalax.0132s0088, Kalax.0133s0047, Kalax.0135s0024, Kalax.0136s0064, Kalax.0136s0071, Kalax.0137s0018, Kalax.0137s0042, Kalax.0139s0044, Kalax.0140s0047, Kalax.0140s0058, Kalax.0142s0009, Kalax.0142s0012, Kalax.0142s0048, Kalax.0145s0017, Kalax.0145s0021, Kalax.0146s0002, Kalax.0147s0006, Kalax.0152s0033,
Kalax.0152s0043, Kalax.0152s0053, Kalax.0153s0018, Kalax.0154s0001, Kalax.0154s0003, Kalax.0154s0049, Kalax.0157s0012, Kalax.0159s0024, Kalax.0159s0072, Kalax.0160s0010, Kalax.0160s0038, Kalax.0162s0105, Kalax.0163s0019, Kalax.0164s0028, Kalax.0164s0039, Kalax.0164s0047, Kalax.0164s0100, Kalax.0165s0049, Kalax.0166s0020, Kalax.0166s0043, Kalax.0166s0044, Kalax.0166s0070, Kalax.0172s0071, Kalax.0174s0031, Kalax.0175s0020,
Kalax.0176s0025, Kalax.0177s0005, Kalax.0177s0033, Kalax.0177s0034, Kalax.0177s0064, Kalax.0178s0058, Kalax.0178s0091, Kalax.0178s0092, Kalax.0180s0060, Kalax.0181s0064, Kalax.0183s0013, Kalax.0184s0043, Kalax.0185s0041, Kalax.0186s0013, Kalax.0186s0024, Kalax.0186s0028, Kalax.0186s0037, Kalax.0186s0064, Kalax.0187s0028, Kalax.0188s0048, Kalax.0189s0025, Kalax.0189s0058, Kalax.0191s0038, Kalax.0195s0032, Kalax.0195s0044,
Kalax.0196s0087, Kalax.0197s0042, Kalax.0199s0034, Kalax.0199s0039, Kalax.0200s0016, Kalax.0201s0013, Kalax.0201s0039, Kalax.0203s0013, Kalax.0203s0015, Kalax.0204s0022, Kalax.0204s0030, Kalax.0204s0075, Kalax.0205s0013, Kalax.0205s0045, Kalax.0206s0049, Kalax.0206s0058, Kalax.0207s0023, Kalax.0208s0014, Kalax.0210s0038, Kalax.0211s0036, Kalax.0212s0018, Kalax.0212s0019, Kalax.0213s0026, Kalax.0216s0028, Kalax.0217s0018,
Kalax.0217s0019, Kalax.0217s0056, Kalax.0218s0066, Kalax.0218s0069, Kalax.0222s0018, Kalax.0228s0002, Kalax.0228s0004, Kalax.0229s0040, Kalax.0229s0072, Kalax.0229s0073, Kalax.0230s0023, Kalax.0230s0052, Kalax.0232s0030, Kalax.0232s0051, Kalax.0234s0050, Kalax.0235s0039, Kalax.0236s0044, Kalax.0236s0058, Kalax.0238s0076, Kalax.0242s0017, Kalax.0243s0049, Kalax.0245s0027, Kalax.0245s0041, Kalax.0250s0019, Kalax.0250s0039,
Kalax.0251s0019, Kalax.0253s0047, Kalax.0258s0042, Kalax.0258s0043, Kalax.0260s0006, Kalax.0260s0008, Kalax.0260s0023, Kalax.0262s0005, Kalax.0264s0005, Kalax.0267s0034, Kalax.0268s0044, Kalax.0276s0020, Kalax.0277s0051, Kalax.0279s0036, Kalax.0281s0037, Kalax.0291s0005, Kalax.0291s0024, Kalax.0293s0024, Kalax.0293s0025, Kalax.0302s0037, Kalax.0303s0031, Kalax.0303s0032, Kalax.0307s0004, Kalax.0309s0009, Kalax.0312s0027,
Kalax.0316s0018, Kalax.0322s0043, Kalax.0323s0003, Kalax.0324s0001, Kalax.0325s0012, Kalax.0329s0001, Kalax.0329s0002, Kalax.0329s0015, Kalax.0331s0024, Kalax.0332s0003, Kalax.0334s0008, Kalax.0335s0051, Kalax.0336s0045, Kalax.0338s0018, Kalax.0341s0003, Kalax.0341s0049, Kalax.0341s0054, Kalax.0345s0038, Kalax.0349s0004, Kalax.0351s0006, Kalax.0351s0007, Kalax.0352s0039, Kalax.0354s0018, Kalax.0355s0015, Kalax.0356s0035,
Kalax.0356s0036, Kalax.0357s0022, Kalax.0357s0028, Kalax.0358s0025, Kalax.0360s0002, Kalax.0362s0037, Kalax.0362s0039, Kalax.0363s0002, Kalax.0363s0019, Kalax.0364s0007, Kalax.0364s0013, Kalax.0368s0005, Kalax.0368s0013, Kalax.0370s0035, Kalax.0372s0017, Kalax.0372s0032, Kalax.0374s0028, Kalax.0375s0014, Kalax.0375s0054, Kalax.0377s0002, Kalax.0377s0012, Kalax.0377s0050, Kalax.0383s0037, Kalax.0384s0002, Kalax.0384s0035,
Kalax.0385s0019, Kalax.0385s0043, Kalax.0385s0048, Kalax.0398s0035, Kalax.0399s0038, Kalax.0400s0012, Kalax.0406s0019, Kalax.0411s0014, Kalax.0412s0021, Kalax.0412s0022, Kalax.0414s0014, Kalax.0415s0004, Kalax.0415s0018, Kalax.0419s0022, Kalax.0419s0023, Kalax.0420s0016, Kalax.0420s0047, Kalax.0423s0010, Kalax.0426s0002, Kalax.0427s0004, Kalax.0427s0013, Kalax.0427s0025, Kalax.0434s0015, Kalax.0434s0033, Kalax.0434s0034,
Kalax.0435s0003, Kalax.0438s0002, Kalax.0439s0013, Kalax.0442s0030, Kalax.0444s0026, Kalax.0444s0027, Kalax.0445s0017, Kalax.0445s0028, Kalax.0449s0006, Kalax.0450s0015, Kalax.0451s0038, Kalax.0451s0039, Kalax.0451s0053, Kalax.0451s0054, Kalax.0456s0003, Kalax.0457s0012, Kalax.0458s0009, Kalax.0459s0002, Kalax.0461s0031, Kalax.0462s0023, Kalax.0463s0011, Kalax.0466s0016, Kalax.0469s0021, Kalax.0472s0017, Kalax.0478s0033,
Kalax.0479s0018, Kalax.0483s0012, Kalax.0484s0001, Kalax.0490s0035, Kalax.0492s0003, Kalax.0492s0022, Kalax.0492s0046, Kalax.0493s0037, Kalax.0496s0009, Kalax.0496s0028, Kalax.0496s0029, Kalax.0497s0007, Kalax.0499s0003, Kalax.0504s0011, Kalax.0512s0015, Kalax.0514s0010, Kalax.0522s0026, Kalax.0523s0015, Kalax.0529s0003, Kalax.0530s0020, Kalax.0531s0017, Kalax.0531s0027, Kalax.0532s0024, Kalax.0543s0001, Kalax.0543s0013,
Kalax.0544s0019, Kalax.0545s0018, Kalax.0545s0021, Kalax.0554s0027, Kalax.0555s0031, Kalax.0557s0010, Kalax.0559s0026, Kalax.0561s0019, Kalax.0565s0032, Kalax.0567s0015, Kalax.0568s0018, Kalax.0568s0021, Kalax.0569s0006, Kalax.0574s0014, Kalax.0578s0006, Kalax.0579s0003, Kalax.0579s0004, Kalax.0580s0004, Kalax.0582s0011, Kalax.0586s0028, Kalax.0586s0029, Kalax.0591s0027, Kalax.0605s0013, Kalax.0618s0011, Kalax.0622s0028,
Kalax.0631s0014, Kalax.0631s0024, Kalax.0634s0001, Kalax.0634s0018, Kalax.0634s0019, Kalax.0637s0016, Kalax.0644s0014, Kalax.0645s0013, Kalax.0646s0028, Kalax.0649s0014, Kalax.0649s0015, Kalax.0650s0008, Kalax.0655s0005, Kalax.0665s0002, Kalax.0666s0019, Kalax.0669s0026, Kalax.0670s0016, Kalax.0673s0008, Kalax.0675s0012, Kalax.0676s0004, Kalax.0677s0022, Kalax.0680s0008, Kalax.0681s0012, Kalax.0682s0006, Kalax.0682s0015,
Kalax.0683s0008, Kalax.0687s0007, Kalax.0691s0007, Kalax.0691s0012, Kalax.0702s0004, Kalax.0703s0003, Kalax.0710s0008, Kalax.0719s0003, Kalax.0719s0004, Kalax.0720s0020, Kalax.0724s0005, Kalax.0730s0003, Kalax.0731s0002, Kalax.0733s0013, Kalax.0739s0022, Kalax.0741s0008, Kalax.0747s0009, Kalax.0750s0007, Kalax.0756s0009, Kalax.0761s0008, Kalax.0770s0006, Kalax.0771s0015, Kalax.0776s0006, Kalax.0778s0010, Kalax.0789s0006,
Kalax.0791s0002, Kalax.0797s0003, Kalax.0797s0006, Kalax.0804s0005, Kalax.0806s0006, Kalax.0807s0005, Kalax.0810s0003, Kalax.0810s0022, Kalax.0815s0010, Kalax.0816s0014, Kalax.0818s0003, Kalax.0822s0002, Kalax.0827s0004, Kalax.0831s0002, Kalax.0832s0009, Kalax.0833s0013, Kalax.0833s0014, Kalax.0835s0005, Kalax.0846s0008, Kalax.0847s0007, Kalax.0847s0015, Kalax.0847s0016, Kalax.0854s0024, Kalax.0856s0007, Kalax.0858s0013,
Kalax.0862s0003, Kalax.0869s0002, Kalax.0872s0006, Kalax.0875s0010, Kalax.0878s0002, Kalax.0884s0005, Kalax.0892s0013, Kalax.0893s0010, Kalax.0893s0011, Kalax.0895s0009, Kalax.0895s0010, Kalax.0898s0009, Kalax.0901s0002, Kalax.0901s0003, Kalax.0903s0009, Kalax.0907s0002, Kalax.0919s0011, Kalax.0926s0009, Kalax.0930s0015, Kalax.0956s0003, Kalax.0956s0010, Kalax.0965s0004, Kalax.0971s0005, Kalax.0982s0008, Kalax.0982s0009,
Kalax.0990s0005, Kalax.1021s0007, Kalax.1047s0015, Kalax.1052s0008, Kalax.1055s0001, Kalax.1063s0005, Kalax.1078s0004, Kalax.1081s0023, Kalax.1090s0002, Kalax.1092s0008, Kalax.1107s0004, Kalax.1109s0003, Kalax.1116s0010, Kalax.1135s0003, Kalax.1148s0003, Kalax.1148s0004, Kalax.1180s0007, Kalax.1182s0002, Kalax.1189s0005, Kalax.1192s0007, Kalax.1202s0013, Kalax.1210s0001, Kalax.1210s0006, Kalax.1216s0004, Kalax.1269s0005,
Kalax.1269s0006, Kalax.1270s0010, Kalax.1276s0006, Kalax.1287s0002, Kalax.1296s0006, Kalax.1301s0011, Kalax.1302s0002, Kalax.1303s0003, Kalax.1329s0001, Kalax.1354s0005, Kalax.1356s0003, Kalax.1368s0004, Kalax.1386s0005, Kalax.1389s0005, Kalax.1411s0005, Kalax.1423s0007, Kalax.1453s0003, Kalax.1466s0002, Kalax.1476s0005, Kalax.1517s0003, Kalax.1523s0002, Kalax.1572s0001, Kalax.1589s0003, Kalax.1605s0002, Kalax.1617s0001,
Kalax.1633s0005, Kalax.1636s0002, Kalax.1696s0001, Kalax.1724s0002, Kalax.1742s0002, Kalax.1835s0002, Kalax.1846s0001

Regulon: Kalax.0019s0018 targets
